MapMan bin: Cell wall organisation > hemicellulose > xylan > modification and degradation > O-acetyltransferase (RWA)
Species: Eucalyptus grandis
Database: MapMan bin assignment (PLAZA 5.0)
Identifier: 21.2.2.2.1
Parent bin: Cell wall organisation > hemicellulose > xylan > modification and degradation

Genes assigned to this bin (2):
- LOC104434093 (protein REDUCED WALL ACETYLATION 2)
- LOC104440819 (protein REDUCED WALL ACETYLATION 3)
